Pyruvate metabolism in Oreochromis niloticus
Subsystem of 8128 (GEMsforTrophicLevels), a genome-scale metabolic model of Oreochromis niloticus. It holds 30 reactions and 53 genes.

reaction | equation | compartment | EC | gene rule | PMID
HMR_1568 | acetaldehyde + H2O + NAD+ → acetate + 2 H+ + NADH | cytosol | 1.2.1.4, 1.2.1.5 | aldh3b1 or aldh3a2b or LOC100693723 or aldh3b4 or aldh9a1b | 11790142, 2060039, 2549038, 4387261, 8155713, 8328987
HMR_4087 | malate + NAD+ → CO2 + NADH + pyruvate | mitochondria | 1.1.1.38, 1.1.1.39 | me3 or me2 | 15989682, 16171388, 4407365, 4778267, 7757881, 8106447
HMR_4143 | ATP + HCO3- + pyruvate → ADP + H+ + OAA + Pi | mitochondria | 6.4.1.1 | pcxb | 12437512, 7918683
HMR_4103 | GTP + OAA → CO2 + GDP + PEP | mitochondria | 4.1.1.32 | pck2 | 11851336, 14505680, 728402, 8325643, 8645161
HMR_4280 | H+ + NADH + pyruvate ⇌ L-lactate + NAD+ | mitochondria | 1.1.1.27 | ldhbb or uevld or ldha or ldhba | 12042361, 17045662, 7449128, 9927705, 18253497
HMR_4089 | malate + NADP+ → CO2 + NADPH + pyruvate | cytosol | 1.1.1.38, 1.1.1.40 | me1 | 15989682, 16171388, 1935931, 4407365, 4778267, 7757881, 8106447
HMR_8512 | D-lactate + NAD+ ⇌ H+ + NADH + pyruvate | cytosol | 1.1.2.4 | ldhd | -
HMR_4091 | malate + NADP+ → CO2 + NADPH + pyruvate | mitochondria | 1.1.1.38, 1.1.1.40 | me3 or me2 | 15989682, 16171388, 1935931, 4407365, 4778267, 7757881, 8106447
HMR_4101 | GTP + OAA → CO2 + GDP + PEP | cytosol | 4.1.1.32 | pck1 | 11851336, 14505680, 728402, 8325643, 8645161
HMR_4193 | CDP + H+ + PEP → CTP + pyruvate | cytosol | 2.7.1.40 | pkma or pklr or pkmb | 1009117, 7154942
HMR_8506 | H2O + lactaldehyde + NAD+ → 2 H+ + L-lactate + NADH | mitochondria | 1.2.1.3 | LOC100707184 or aldh3a2b or LOC100693723 or LOC102078289 or aldh9a1b or ENSONIG00000019226 or aldh7a1 | -
HMR_8511 | (R)-S-lactoylglutathione + H2O → D-lactate + GSH + H+ | mitochondria | 3.1.2.6 | LOC100699516 or LOC100699784 | -
HMR_8516 | DHAP → methylglyoxal + Pi | cytosol | - | auh or ENSONIG00000034655 or ENSONIG00000039903 | -
HMR_3853 | GSH + methylglyoxal → (R)-S-lactoylglutathione | cytosol | 4.4.1.5 | glod4 or LOC100710767 or glo1 | -
HMR_3857 | (R)-S-lactoylglutathione + H2O → D-lactate + GSH + H+ | cytosol | 3.1.2.6 | LOC100699516 or LOC100699784 | -
HMR_3859: (R)-Lactate:Ferricytochrome-C 2-Oxidoreductase | D-lactate [cytosol] + 2 ferricytochrome C [mitochondria] → 2 ferrocytochrome C [mitochondria] + 2 H+ [cytosol] + pyruvate [cytosol] | several | 1.1.2.4 | ldhd or cyb5d1 | -
HMR_8502 | (R)-S-lactoylglutathione + H+ + NADH ⇌ D-lactaldehyde + GSH + NAD+ | cytosol | 1.1.1.1 | adhfe1 or LOC100706008 or ENSONIG00000019487 | -
HMR_8504 | D-lactaldehyde + H2O + NAD+ → D-lactate + 2 H+ + NADH | cytosol | 1.2.1.3 | LOC100707184 or aldh3a2b or LOC100693723 or LOC102078289 or aldh9a1b or ENSONIG00000019226 or aldh7a1 | -
HMR_8509 | D-lactaldehyde + H+ + NADPH → NADP+ + propane-1,2-diol | cytosol | 1.1.1.21, 1.1.1.2 | zgc:56622 or akr1a1a or LOC100700843 or LOC100701114 or akr1a1b or LOC100689745 | -
HMR_8507 | NAD+ + propane-1,2-diol → D-lactaldehyde + H+ + NADH | cytosol | - | adhfe1 or LOC100706008 or LOC100695385 or ENSONIG00000019487 | -
HMR_8508 | NAD+ + propane-1,2-diol → H+ + lactaldehyde + NADH | cytosol | - | adhfe1 or LOC100706008 or LOC100695385 or ENSONIG00000019487 | -
HMR_3855: Propane-1, 2-Diol:NAD+ 1-Oxidoreductase | H+ + lactaldehyde + NADPH → NADP+ + propane-1,2-diol | cytosol | 1.1.1.21 | zgc:110366 or zgc:56622 or akr1a1a or LOC100700843 or LOC100701114 or LOC100689745 or zgc:101765 | -
HMR_8503 | H2O + lactaldehyde + NAD+ → 2 H+ + L-lactate + NADH | cytosol | 1.2.1.4, 1.2.1.5 | aldh3b1 or aldh3a2b or LOC100693723 or LOC102078289 or aldh3b4 or aldh9a1b or ENSONIG00000019226 or aldh7a1 | -
HMR_8514 | 2 ferricytochrome C [mitochondria] + L-lactate [cytosol] → 2 ferrocytochrome C [mitochondria] + 2 H+ [cytosol] + pyruvate [cytosol] | several | 1.1.2.4 | ldhd or cyb5d1 | -
HMR_3854 | H+ + methylglyoxal + NADH → lactaldehyde + NAD+ | cytosol | 1.1.1.21 | zgc:110366 or zgc:56622 or akr1a1a or LOC100700843 or LOC100701114 or LOC100689745 or zgc:101765 | -
HMR_8497 | H+ + methylglyoxal + NADPH → hydroxyacetone + NADP+ | cytosol | 1.1.1.21, 1.1.1.2 | zgc:56622 or akr1a1a or LOC100700843 or LOC100701114 or akr1a1b or LOC100689745 | -
HMR_8500 | H+ + hydroxyacetone + NADPH → NADP+ + propane-1,2-diol | cytosol | 1.1.1.21, 1.1.1.2 | zgc:56622 or akr1a1a or LOC100700843 or LOC100701114 or akr1a1b or LOC100689745 | -
HMR_8501 | H+ + methylglyoxal + NADPH → D-lactaldehyde + NADP+ | cytosol | 1.1.1.79, 1.1.1.81 | grhpra | -
HMR_8517 | GAP → methylglyoxal + Pi | cytosol | 4.2.3.3 | - | -
LCADi_Dm: Lactaldehyde Dehydrogenase, Mitochondrial | H2O + NAD+ + D-lactaldehyde → D-lactate + 2 H+ + NADH | mitochondria | 1.2.1.3 | aldh4a1 or LOC100706096 or LOC102082621 or LOC100707184 or aldh3a2b or LOC100697766 or LOC100693723 or aldh18a1 or aldh9a1b or aldh6a1 or aldh5a1 or LOC109204270 | 15987839, 2296157, 6487654

Genes: aldh3b1, aldh3a2b, LOC100693723, aldh3b4, aldh9a1b, glod4, LOC100710767, glo1, zgc:110366, zgc:56622, akr1a1a, LOC100700843, LOC100701114, LOC100689745, zgc:101765, LOC100699516, LOC100699784, ldhd, cyb5d1, me3, me2, me1, pck1, pck2, pcxb, pkma, pklr, pkmb, akr1a1b, grhpra, adhfe1, LOC100706008, ENSONIG00000019487, LOC102078289, ENSONIG00000019226, aldh7a1, LOC100707184, LOC100695385, auh, ENSONIG00000034655, ENSONIG00000039903, ldhbb, uevld, ldha, ldhba, aldh4a1, LOC100706096, LOC102082621, LOC100697766, aldh18a1, aldh6a1, aldh5a1, LOC109204270